Organism: Oryza sativa Kitaake
Source: MapMan bin assignment (PLAZA 5.0)

Genes assigned to this bin (5):
OsKitaake02g143500, OsKitaake02g299000, OsKitaake04g249000, OsKitaake04g249100, OsKitaake06g051450

MapMan bin: Cellular respiration > oxidative phosphorylation > alternative NAD(P)H dehydrogenase activities > alternative oxidase (AOx)
Identifier: 2.4.2.2
Parent bin: Cellular respiration > oxidative phosphorylation > alternative NAD(P)H dehydrogenase activities
